FoxO signaling pathway - Dendronephthya gigantea (soft corals)
KEGG pathway dgt04068
Organism: Dendronephthya gigantea (soft corals) (Eukaryotes > Animals > other Eumetazoa > Cnidarians)
Projected from a reference pathway through KEGG orthologs, so not all of it need apply to this organism.
Class: Environmental Information Processing > Signal transduction

The forkhead box O (FOXO) family of transcription factors regulates the expression of genes in cellular physiological events including apoptosis, cell-cycle control, glucose metabolism, oxidative stress resistance, and longevity. A central regulatory mechanism of FOXO proteins is phosphorylation by the serine-threonine kinase Akt/protein kinase B (Akt/PKB), downstream of phosphatidylinositol 3-kinase (PI3K), in response to insulin or several growth factors. Phosphorylation at three conserved residues results in the export of FOXO proteins from the nucleus to the cytoplasm, thereby decreasing expression of FOXO target genes. In contrast, the stress-activated c-Jun N-terminal kinase (JNK) and the energy sensing AMP-activated protein kinase (AMPK), upon oxidative and nutrient stress stimuli phosphorylate and activate FoxOs. Aside from PKB, JNK and AMPK, FOXOs are regulated by multiple players through several post-translational modifications, including phosphorylation, but also acetylation, methylation and ubiquitylation.

Interactions and regulation (reference wiring, genes placed by orthology):
* 114525739 [TGFBR1]/114541822 [TGFBR1] activates 114525388 [SMAD3].
* ADP activates 114521968 [STK11]/114536314 [STK11].
* 114521968 [STK11]/114536314 [STK11] activates 114526240 [PRKAA] group (114526240 [PRKAA], 114537076 [PRKAB], 114534191 [PRKAG], 114539396 [PRKAG]) and 114535699 [FOXO1] by phosphorylation.
* 114526240 [PRKAA] group activates 114535699 [FOXO1] by phosphorylation.
* AMP activates 114521968 [STK11]/114536314 [STK11].
* 114525393 [SMAD4] activates 114525388 [SMAD3].
* 114527520 [JNK] activates 114535699 [FOXO1] by phosphorylation.
* 114523705 [NLK] inhibits 114535699 [FOXO1] by phosphorylation.
* 114534510 [HOMER] indirectly activates 114517978 [PIK3CA_B_D]/114527321 [PIK3R1_2_3].
* 114517978 [PIK3CA_B_D]/114527321 [PIK3R1_2_3] activates Phosphatidylinositol-3,4,5-trisphosphate.
* Phosphatidylinositol-3,4,5-trisphosphate activates 114519485 [PDPK1].
* 114519485 [PDPK1] activates 114531073 [IKBKB], 114531632 [AKT] and 114525386 [SGK3] by phosphorylation.
* 114525386 [SGK3] inhibits 114535699 [FOXO1] by phosphorylation.
* 114531632 [AKT] activates 114531073 [IKBKB] by phosphorylation.
* 114531632 [AKT] inhibits 114535699 [FOXO1] by phosphorylation.
* 114531073 [IKBKB] inhibits 114535699 [FOXO1] by phosphorylation.
* 114531073 [IKBKB] inhibits 114531075 [PTEN].
* 114531075 [PTEN] inhibits Phosphatidylinositol-3,4,5-trisphosphate by dephosphorylation.
* 114533504 [P38]/114533506 [P38] activates 114535699 [FOXO1] by phosphorylation.
* 114538481 [CDK2] inhibits 114535699 [FOXO1] by phosphorylation.
* 114531499 [PRMT1] activates 114535699 [FOXO1] by methylation.
* 114519248 [USP7] inhibits 114535699 [FOXO1].
* 114535699 [FOXO1] induces expression of 114529418 [CCNB2]/114533795 [CCNB2]/114524494 [CCNB3], 114520980 [CCND2], 114528931 [CDKN1B], 114523265 [PLK1]/114526321 [PLK1]/114521586 [PLK4], 114535910 [GADD45], 114535707 [TNFSF6], 114535243 [TNFSF10], 114515946 [BNIP3], 114536045 [ATG12], 114516507 [GABARAP]/114518218 [GABARAP], 114530928 [katE], 114525741 [SOD2]/114527807 [SOD2], 114521310 [ATM], 114517242 [pckA]/114521865 [pckA] and 114521480 [S1PR1].
* 114536200 [GRB2]/114536201 [GRB2] activates 114520040 [SOS].
* 114520040 [SOS] activates 114523017 [KRAS]/114526249 [KRAS]/114544282 [KRAS].
* 114523017 [KRAS]/114526249 [KRAS]/114544282 [KRAS] activates 114538412 [BRAF].
* 114538412 [BRAF] activates 114534537 [MAP2K1] by phosphorylation.
* 114534537 [MAP2K1] activates 114523442 [ERK]/114523572 [ERK] by phosphorylation.
* 114523442 [ERK]/114523572 [ERK] inhibits 114535699 [FOXO1] by phosphorylation.

Genes:
* 114525739: TGF-beta receptor type-1-like [K04674; EC 2.7.11.30]
* 114541822: TGF-beta receptor type-1-like [K04674; EC 2.7.11.30]
* 114525393: mothers against decapentaplegic homolog 4-like [K04501]
* 114525388: mothers against decapentaplegic homolog 3-like isoform X1 [K23605]
* 114521968: interferon-induced, double-stranded RNA-activated protein kinase-like [K07298; EC 2.7.11.1]
* 114536314: serine/threonine-protein kinase STK11-like [K07298; EC 2.7.11.1]
* 114526240: 5'-AMP-activated protein kinase catalytic subunit alpha-2-like [K07198; EC 2.7.11.31]
* 114537076: 5'-AMP-activated protein kinase subunit beta-1-like [K07199]
* 114534191: 5'-AMP-activated protein kinase subunit gamma-1-like [K07200]
* 114539396: 5'-AMP-activated protein kinase subunit gamma-2-like [K07200]
* 114523705: serine/threonine-protein kinase NLK-like [K04468; EC 2.7.11.24]
* 114526341: S-phase kinase-associated protein 2-like [K03875]
* 114522379: uncharacterized protein LOC114522379 [K06643; EC 2.3.2.27]
* 114524445: CREB-binding protein-like [K04498; EC 2.3.1.48]
* 114530937: NAD-dependent protein deacetylase sirtuin-1-like [K11411; EC 2.3.1.286]
* 114519248: ubiquitin carboxyl-terminal hydrolase 7-like [K11838; EC 3.4.19.12]
* 114527520: stress-activated protein kinase JNK-like isoform X1 [K04440; EC 2.7.11.24]
* 114519777: insulin-like growth factor 1 receptor [K05087; EC 2.7.10.1]
* 114534122: insulin-like peptide receptor [K05087; EC 2.7.10.1]
* 114517978: phosphatidylinositol 4,5-bisphosphate 3-kinase catalytic subunit beta isoform-like isoform X1 [K00922; EC 2.7.1.153]
* 114527321: phosphatidylinositol 3-kinase regulatory subunit alpha-like [K02649]
* 114519485: 3-phosphoinositide-dependent protein kinase 1-like [K06276; EC 2.7.11.1]
* 114531073: inhibitor of nuclear factor kappa-B kinase subunit beta-like isoform X1 [K07209; EC 2.7.11.10]
* 114531075: phosphatidylinositol 3,4,5-trisphosphate 3-phosphatase and dual-specificity protein phosphatase PTEN-like isoform X1 [K01110; EC 3.1.3.16, 3.1.3.48, 3.1.3.67]
* 114531632: RAC-alpha serine/threonine-protein kinase-like [K04456; EC 2.7.11.1]
* 114525386: serine/threonine-protein kinase Sgk1-like [K13304; EC 2.7.11.1]
* 114535699: forkhead box protein O1-like [K07201]
* 114534510: homer protein homolog 2-like [K15010]
* 114536200: growth factor receptor-bound protein 2-like [K04364]
* 114536201: growth factor receptor-bound protein 2-like [K04364]
* 114520040: son of sevenless homolog 1-like [K03099]
* 114523017: GTPase HRas [K07827]
* 114526249: ras-like protein rasD [K07827]
* 114544282: ras-like protein RAS2 [K07827]
* 114538412: serine/threonine-protein kinase B-raf-like [K04365; EC 2.7.11.1]
* 114534537: dual specificity mitogen-activated protein kinase kinase 1-like [K04368; EC 2.7.12.2]
* 114523442: mitogen-activated protein kinase 1-like [K04371; EC 2.7.11.24]
* 114523572: mitogen-activated protein kinase 1-like [K04371; EC 2.7.11.24]
* 114533504: mitogen-activated protein kinase 14-like [K04441; EC 2.7.11.24]
* 114533506: mitogen-activated protein kinase 14-like [K04441; EC 2.7.11.24]
* 114538481: cyclin-dependent kinase 2-like [K02206; EC 2.7.11.22]
* 114531499: protein arginine N-methyltransferase 1-like [K11434; EC 2.1.1.319]
* 114520002: forkhead box protein G1-like [K09385]
* 114529418: G2/mitotic-specific cyclin-B-like [K21770]
* 114533795: G2/mitotic-specific cyclin-B-like [K21770]
* 114524494: G2/mitotic-specific cyclin-B3-like [K21771]
* 114520980: G1/S-specific cyclin-D2-like [K10151]
* 114528931: uncharacterized protein LOC114528931 [K06624]
* 114523265: serine/threonine-protein kinase PLK1-like [K06631; EC 2.7.11.21]
* 114526321: serine/threonine-protein kinase PLK1-like [K06631; EC 2.7.11.21]
* 114521586: serine/threonine-protein kinase PLK4-like [K08863; EC 2.7.11.21]
* 114535910: growth arrest and DNA damage-inducible protein GADD45 alpha-like [K04402]
* 114535707: uncharacterized protein LOC114535707 [K04389]
* 114535243: tumor necrosis factor ligand superfamily member 10-like isoform X1 [K04721]
* 114515946: BCL2/adenovirus E1B 19 kDa protein-interacting protein 3-like [K15464]
* 114536045: ubiquitin-like protein ATG12 [K08336]
* 114516507: autophagy-related protein 8-like [K08341]
* 114518218: gamma-aminobutyric acid receptor-associated protein [K08341]
* 114530928: catalase-like [K03781; EC 1.11.1.6]
* 114525741: uncharacterized protein LOC114525741 [K04564; EC 1.15.1.1]
* 114527807: superoxide dismutase [Mn], mitochondrial-like [K04564; EC 1.15.1.1]
* 114521310: serine-protein kinase ATM-like [K04728; EC 2.7.11.1]
* 114517242: phosphoenolpyruvate carboxykinase, cytosolic [GTP]-like isoform X1 [K01596; EC 4.1.1.32]
* 114521865: phosphoenolpyruvate carboxykinase, cytosolic [GTP]-like [K01596; EC 4.1.1.32]
* 114521480: melanopsin-like [K04288]
